Glycosylphosphatidylinositol-anchor biosynthesis in Hyalangium minutum

Class: Glycolipid biosynthesis. Proteins placed by automatic annotation (unreviewed entries).

Other members. Genes: DB31_2481 (A0A085W7Q0), DB31_0713 (A0A085WXN7)
